Organism: Chlamydomonas reinhardtii
Source: MapMan bin assignment (PLAZA 5.0)

Subgroup 1 (2):
CHLRE_12g549750v5, CHLRE_01g014600v5

Subgroup 2 (2):
- CHLRE_16g666200v5 (uncharacterized protein)
- CHLRE_06g281100v5 (uncharacterized protein)

MapMan bin: Protein modification > phosphorylation > CK protein kinase superfamily
Identifier: 18.4.4
Parent bin: Protein modification > phosphorylation
Child terms with annotated genes: Protein modification > phosphorylation > CK protein kinase superfamily > protein kinase (CKL) (2); Protein modification > phosphorylation > CK protein kinase superfamily > protein kinase (MLK) (2)
